L-cysteine biosynthesis in Neospora caninum

Class: Amino-acid biosynthesis. Proteins placed by automatic annotation (unreviewed entries).

Sub-pathway: L-cysteine from L-homocysteine and L-serine
Step 1 of 2: cystathionine beta-synthase (EC 4.2.1.22). Genes: NCLIV_027350 (F0VGV2)
  L-homocysteine + L-serine = L,L-cystathionine + H2O [RHEA:10112]
